Organism: Trochodendron aralioides
Source: MapMan bin assignment (PLAZA 5.0)

Component psRPL1 (2):
TAR633G1571, TAR633G0895

Component psRPL12 (2):
TAR622G1176, TAR374G1092

Component psRPL13 (1):
TAR627G0906

Component psRPL15 (1):
TAR629G2706

Component psRPL17 (1):
TAR633G2622

Component psRPL18 (1):
TAR362G1223

Component psRPL19 (3):
TAR374G1593, TAR374G1675, TAR375G0332

Component psRPL21 (1):
TAR381G1561

Component psRPL24 (1):
TAR627G0546

Component psRPL27 (1):
TAR374G0284

Component psRPL28 (1):
TAR636G3560

Component psRPL29 (1):
TAR381G0757

Component psRPL31 (1):
TAR628G1199

Component psRPL34 (1):
TAR626G1287

Component psRPL3 (1):
TAR365G0152

Component psRPL35 (2):
TAR383G0166 TAR626G0939

Component psPSRP5 (1):
TAR369G0553

Component psPSRP6 (1):
TAR628G1359

Component psRPL4 (2):
TAR369G0221, TAR369G0416

Component psRPL5 (1):
TAR629G0912

Component psRPL6 (2):
TAR624G1336, TAR626G0760

Component psRPL9 (1):
TAR633G0073

Component psRPL10 or mtRPL10 (1):
TAR369G1054

Component psRPL11 (2):
TAR375G1066, TAR580G0002

MapMan bin: Protein biosynthesis > organelle machinery > plastidial ribosome > large ribosomal subunit proteome
Identifier: 17.7.2.1
Parent bin: Protein biosynthesis > organelle machinery > plastidial ribosome
Child terms with annotated genes: Protein biosynthesis > organelle machinery > plastidial ribosome > large ribosomal subunit proteome > component psRPL1 (2); Protein biosynthesis > organelle machinery > plastidial ribosome > large ribosomal subunit proteome > component psRPL12 (2); Protein biosynthesis > organelle machinery > plastidial ribosome > large ribosomal subunit proteome > component psRPL13 (1); Protein biosynthesis > organelle machinery > plastidial ribosome > large ribosomal subunit proteome > component psRPL15 (1); Protein biosynthesis > organelle machinery > plastidial ribosome > large ribosomal subunit proteome > component psRPL17 (1); Protein biosynthesis > organelle machinery > plastidial ribosome > large ribosomal subunit proteome > component psRPL18 (1); Protein biosynthesis > organelle machinery > plastidial ribosome > large ribosomal subunit proteome > component psRPL19 (3); Protein biosynthesis > organelle machinery > plastidial ribosome > large ribosomal subunit proteome > component psRPL21 (1); Protein biosynthesis > organelle machinery > plastidial ribosome > large ribosomal subunit proteome > component psRPL24 (1); Protein biosynthesis > organelle machinery > plastidial ribosome > large ribosomal subunit proteome > component psRPL27 (1); Protein biosynthesis > organelle machinery > plastidial ribosome > large ribosomal subunit proteome > component psRPL28 (1); Protein biosynthesis > organelle machinery > plastidial ribosome > large ribosomal subunit proteome > component psRPL29 (1); Protein biosynthesis > organelle machinery > plastidial ribosome > large ribosomal subunit proteome > component psRPL31 (1); Protein biosynthesis > organelle machinery > plastidial ribosome > large ribosomal subunit proteome > component psRPL34 (1); Protein biosynthesis > organelle machinery > plastidial ribosome > large ribosomal subunit proteome > component psRPL3 (1); Protein biosynthesis > organelle machinery > plastidial ribosome > large ribosomal subunit proteome > component psRPL35 (2); Protein biosynthesis > organelle machinery > plastidial ribosome > large ribosomal subunit proteome > component psPSRP5 (1); Protein biosynthesis > organelle machinery > plastidial ribosome > large ribosomal subunit proteome > component psPSRP6 (1); Protein biosynthesis > organelle machinery > plastidial ribosome > large ribosomal subunit proteome > component psRPL4 (2); Protein biosynthesis > organelle machinery > plastidial ribosome > large ribosomal subunit proteome > component psRPL5 (1); Protein biosynthesis > organelle machinery > plastidial ribosome > large ribosomal subunit proteome > component psRPL6 (2); Protein biosynthesis > organelle machinery > plastidial ribosome > large ribosomal subunit proteome > component psRPL9 (1); Protein biosynthesis > organelle machinery > plastidial ribosome > large ribosomal subunit proteome > component psRPL10 or mtRPL10 (1); Protein biosynthesis > organelle machinery > plastidial ribosome > large ribosomal subunit proteome > component psRPL11 (2)
